Organism: Vaccinium macrocarpon
Source: MapMan bin assignment (PLAZA 5.0)

Genes assigned to this bin (3):
- vmacro17316
- vmacro02283
- vmacro02284

MapMan bin: Protein homeostasis > ubiquitin-proteasome system > 26S proteasome > 19S regulatory particle > non-ATPase components > regulatory component RPN3
Identifier: 19.2.5.2.2.3
Parent bin: Protein homeostasis > ubiquitin-proteasome system > 26S proteasome > 19S regulatory particle > non-ATPase components
